A KEGG organism pathway
Organism: Rhizophagus irregularis (Eukaryotes > Fungi > Fungi incertae sedis > Mucoromycota)
Genes are placed on KEGG's reference pathway by orthology. The organism may not use every step.

Interactions and regulation (reference wiring, genes placed by orthology)
  Key: -> activation, -| inhibition, => induced expression, =| repressed expression, --- binding, -+- dissociation, ..> indirect effect, -/- lost interaction, ... state change.
  OCT59_022023 [RAN] --- OCT59_004302 [XPO1]

Genes
  OCT59_014210: cytochrome P450 cyp2 variant 2 [K03767; EC 5.2.1.8]
  OCT59_009159: uncharacterized protein [K06062; EC 2.3.1.48]
  OCT59_019479: uncharacterized protein [K06062; EC 2.3.1.48]
  OCT59_022023: GPI-anchored [K07936]
  OCT59_005692: uncharacterized protein [K12183]
  OCT59_004302: uncharacterized protein [K14290]
  OCT59_015293: uncharacterized protein [K22544; EC 3.1.5.-]

This pathway is Viral life cycle - HIV-1 - Rhizophagus irregularis.
KEGG pathway rie03250
Class: Genetic Information Processing > Information processing in viruses
